Pathway: Taurine and hypotaurine metabolism - Borreliella andersonii
KEGG pathway band00430
Organism: Borreliella andersonii (Prokaryotes > Bacteria > Spirochaetota > Borreliella)
Derived from the reference map by orthology, which does not show that the pathway is active here.
Only part of this genome's gene assignments is listed here.
Class: Metabolism > Metabolism of other amino acids

Reactions:
  Acetyl-CoA <=> Acetyl phosphate. Acetyl-CoA + Orthophosphate <=> CoA + Acetyl phosphate (R00230, EC 2.3.1.8). Catalysed by phosphate acetyltransferase: pta (QIA45_02930).

Modules complete in this genome:
  Phosphate acetyltransferase-acetate kinase pathway, acetyl-CoA => acetate (M00579)
